A KEGG organism pathway
Organism: Gasterosteus aculeatus (three-spined stickleback) (Eukaryotes > Animals > Fishes > other Teleostei)
Projected from a reference pathway through KEGG orthologs, so not all of it need apply to this organism.

Reaction sequence 1 (genes listed for only part of it)
Step 1: [Protein]-L-serine + UDP-N-acetyl-D-galactosamine => Tn antigen. UDP-N-acetyl-D-galactosamine + [Protein]-L-serine <=> UDP + Tn antigen (R05907, EC 2.4.1.41). Catalysed by polypeptide N-acetylgalactosaminyltransferase: galnt14 (120808409), 120809345, 120809757, galnt1 (120810956), galnt2 (120811878), galnt11 (120815210), 120817709, 120822158, 120822435, galnt7 (120824862), poc1bl (120826359), galnt12 (120826360), 120826937, 120828942, galnt6 (120829094), galnt17 (120829675), galnt9 (120830886), galnt16 (120833126), galnt3 (120833846), 120833917, galnt13 (120834061), galnt18b (120835290).
Step 2: Tn antigen => Thomsen-Friedenreich antigen. UDP-D-galactose + Tn antigen <=> UDP + Thomsen-Friedenreich antigen (R05908, EC 2.4.1.122). Catalysed by glycoprotein-N-acetylgalactosamine 3-beta-galactosyltransferase: si:dkey-202e17.1 (120826843), c1galt1a (120829107), c1galt1b (120835601); C1GALT1-specific chaperone 1: c1galt1c1 (120817275).
Step 3: Thomsen-Friedenreich antigen => (Gal)1 (GalNAc)1 (GlcNAc)1 (Ser/Thr)1. UDP-N-acetyl-D-glucosamine + Thomsen-Friedenreich antigen <=> UDP + G00025 (R05912, EC 2.4.1.102). Catalysed by beta-1,3-galactosyl-O-glycosyl-glycoprotein beta-1,6-N-acetylglucosaminyltransferase: 120830993.
Step 4: From the product of step 1: Tn antigen => (GalNAc)1 (GlcNAc)1 (Ser/Thr)1. Reaction R05909. No gene is listed for this step.
Step 5: (GalNAc)1 (GlcNAc)1 (Ser/Thr)1 => (GalNAc)1 (GlcNAc)2 (Ser/Thr)1. Reaction R05915. No gene is listed for this step.
Step 6: From the product of step 1: Tn antigen => (GalNAc)1 (GlcNAc)1 (Ser/Thr)1. UDP-N-acetyl-D-glucosamine + Tn antigen <=> UDP + G00031 (R05910, EC 2.4.1.102). Catalysed by beta-1,3-galactosyl-O-glycosyl-glycoprotein beta-1,6-N-acetylglucosaminyltransferase: 120830993.

Further reactions
  Tn antigen => Sialyl-Tn antigen. CMP-N-acetylneuraminate + Tn antigen <=> CMP + Sialyl-Tn antigen (R05911, EC 2.4.3.3). Catalysed by alpha-N-acetylgalactosaminide alpha-2,6-sialyltransferase (sialyltransferase 7A): 120819337, 120819338, 120819339.
  Thomsen-Friedenreich antigen => Sialyl T antigen. CMP-N-acetylneuraminate + Thomsen-Friedenreich antigen <=> CMP + Sialyl T antigen (R05913, EC 2.4.3.4). Catalysed by beta-galactoside alpha-2,3-sialyltransferase (sialyltransferase 4A): 120826687; beta-galactoside alpha-2,3-sialyltransferase (sialyltransferase 4B): st3gal2 (120809583).
  Sialyl T antigen => (Gal)1 (GalNAc)1 (Neu5Ac)2 (Ser/Thr)1. CMP-N-acetylneuraminate + Sialyl T antigen <=> CMP + G00027 (R05914, EC 2.4.3.3, 2.4.3.7). Catalysed by N-acetylgalactosaminide alpha-2,6-sialyltransferase (sialyltransferase 7C): st6galnac3 (120816641); N-acetylgalactosaminide alpha-2,6-sialyltransferase (sialyltransferase 7D): st6galnac4 (120831557); alpha-N-acetylgalactosaminide alpha-2,6-sialyltransferase (sialyltransferase 7A): 120819337, 120819338, 120819339; alpha-N-acetylgalactosaminide alpha-2,6-sialyltransferase (sialyltransferase 7B): st6galnac (120819650).
  Thomsen-Friedenreich antigen => (Gal)1 (GalNAc)1 (Neu5Ac)1 (Ser/Thr)1. CMP-N-acetylneuraminate + Thomsen-Friedenreich antigen <=> CMP + G10794 (R12704, EC 2.4.3.3). Catalysed by alpha-N-acetylgalactosaminide alpha-2,6-sialyltransferase (sialyltransferase 7A): 120819337, 120819338, 120819339; alpha-N-acetylgalactosaminide alpha-2,6-sialyltransferase (sialyltransferase 7B): st6galnac.
  Thomsen-Friedenreich antigen => (Gal)1 (GalNAc)1 (GlcNAc)1 (Ser/Thr)1. UDP-N-acetyl-D-glucosamine + Thomsen-Friedenreich antigen <=> UDP + G13153 (R12705). Catalysed by beta-1,3-N-acetylglucosaminyltransferase 3: 120824339.
  (GalNAc)1 (GlcNAc)1 (Ser/Thr)1 => (Gal)1 (GalNAc)1 (GlcNAc)1 (Ser/Thr)1. UDP-D-galactose + G00031 <=> UDP + G00032 (R07628, EC 2.4.1.-). Catalysed by beta-1,4-galactosyltransferase 5: b4galt5 (120829421).

Name of this pathway: Mucin type O-glycan biosynthesis - Gasterosteus aculeatus (three-spined stickleback)
KEGG pathway gat00512
Class: Metabolism > Glycan biosynthesis and metabolism

O-glycans are a class of glycans that modify serine or threonine residues of proteins. Biosynthesis of O-glycans starts from the transfer of N-acetylgalactosamine (GalNAc) to serine or threonine. The first GalNAc may be extended with sugars including galactose, N-acetylglucosamine, fucose, or sialic acid, but not mannose, glucose, or xylose. Depending on the sugars added, there are four common O-glycan core structures, cores 1 through 4, and an additional four, cores 5 though 8. Mucins are highly O-glycosylated glycoproteins ubiquitous in mucous secretions on cell surfaces and in body fluids. Mucin O-glycans can be branched, and many sugars or groups of sugars are antigenic. Important modifications of mucin O-glycans include O-acetylation of sialic acid and O-sulfation of galactose and N-acetylglucosamine.
